Zymosterol biosynthesis in Austrofundulus limnaeus

Class: Steroid biosynthesis. Proteins placed by automatic annotation (unreviewed entries).

Sub-pathway: zymosterol from lanosterol
Step 5 of 6: 3beta-hydroxysteroid 3-dehydrogenase (EC 1.1.1.270); 17beta-estradiol 17-dehydrogenase (EC 1.1.1.62); 3beta-(or 20alpha)-hydroxysteroid dehydrogenase (EC 1.1.1.210). Genes: hsd17b7 (A0A2I4CGB8)
  a 3beta-hydroxysteroid + NADP(+) = a 3-oxosteroid + NADPH + H(+) [RHEA:34787]
  3-dehydro-4alpha-methylzymosterol + NADPH + H(+) = 4alpha-methylzymosterol + NADP(+) [RHEA:36379]
  5alpha-cholest-8-en-3-one + NADPH + H(+) = 5alpha-cholest-8-en-3beta-ol + NADP(+) [RHEA:46852]
  zymosterone + NADPH + H(+) = zymosterol + NADP(+) [RHEA:33459]
  4alpha-methyl-5alpha-cholest-7-en-3beta-ol + NADP(+) = 4alpha-methyl-5alpha-cholest-7-en-3-one + NADPH + H(+) [RHEA:18409]
  17beta-estradiol + NADP(+) = estrone + NADPH + H(+) [RHEA:24616]
  4alpha-methyl-5alpha-cholest-8-en-3-one + NADPH + H(+) = 4alpha-methyl-5alpha-cholest-8-en-3beta-ol + NADP(+) [RHEA:46832]
  5alpha-androstane-3beta,17beta-diol + NADP(+) = 17beta-hydroxy-5alpha-androstan-3-one + NADPH + H(+) [RHEA:16297]
